# Fructose and mannose metabolism - Maylandia zebra (zebra mbuna)
KEGG pathway mze00051
Organism: Maylandia zebra (zebra mbuna) (Eukaryotes > Animals > Fishes > other Teleostei)
The steps and any description are KEGG's general ones. This genome's genes are matched to them by orthology.
Class: Metabolism > Carbohydrate metabolism

[GDP-Man biosynthesis, Man => GDP-Man (module M01015, complete in this genome)]
1) D-Mannose => D-Mannose 6-phosphate. ATP + D-Mannose <=> ADP + D-Mannose 6-phosphate (R01326, EC 2.7.1.1). Catalysed by hexokinase: 101463747, 101465309, 101482510, hk2 (101483058), hk1 (105941017).
2) D-Mannose 6-phosphate <=> D-Mannose 1-phosphate (R01818, EC 5.4.2.8). Catalysed by phosphomannomutase: pmm2 (101469678), pmm1 (101476238).
3) D-Mannose 1-phosphate => GDP-mannose. GTP + D-Mannose 1-phosphate <=> Diphosphate + GDP-mannose (R00885, EC 2.7.7.13). Catalysed by mannose-1-phosphate guanylyltransferase: 101469919, gmppaa (101478431), gmppb (101485460).

[GDP-L-Fuc biosynthesis, GDP-Man => GDP-L-Fuc (module M01016, complete in this genome)]
1) GDP-mannose => GDP-4-dehydro-6-deoxy-D-mannose. GDP-mannose <=> GDP-4-dehydro-6-deoxy-D-mannose + H2O (R00888, EC 4.2.1.47). Catalysed by GDPmannose 4,6-dehydratase: gmds (101471650).
2) GDP-4-dehydro-6-deoxy-D-mannose => GDP-L-fucose. GDP-L-fucose + NADP+ <=> GDP-4-dehydro-6-deoxy-D-mannose + NADPH + H+ (R05692, EC 1.1.1.271). Catalysed by GDP-L-fucose synthase: tsta3 (101475533).

[Further reactions]
- D-Fructose 6-phosphate <=> D-Mannose 6-phosphate. D-Mannose 6-phosphate <=> D-Fructose 6-phosphate (R00772, EC 5.3.1.8). Catalysed by mannose-6-phosphate isomerase: mpi (101468037).
- D-Fructose => D-Fructose 6-phosphate. ATP + D-Fructose <=> ADP + D-Fructose 6-phosphate (R00760, EC 2.7.1.1). Catalysed by hexokinase: 101463747, 101465309, 101482510, hk2, hk1.
- D-Fructose 6-phosphate => D-Fructose 1,6-bisphosphate. ATP + D-Fructose 6-phosphate <=> ADP + D-Fructose 1,6-bisphosphate (R00756, EC 2.7.1.11). Catalysed by 6-phosphofructokinase 1: pfkma (101466826), pfkpa (101472402), pfkmb (101482198), 101484184, pfkla (101487378).
- D-Fructose 1,6-bisphosphate => D-Fructose 6-phosphate. D-Fructose 1,6-bisphosphate + H2O <=> D-Fructose 6-phosphate + Orthophosphate (R00762, EC 3.1.3.11). Catalysed by fructose-1,6-bisphosphatase I: fbp1a (101482449), 101482731, fbp1b (101486973), fbp2 (112430043).
- D-Fructose 1,6-bisphosphate <=> D-Glyceraldehyde 3-phosphate. D-Fructose 1,6-bisphosphate <=> Glycerone phosphate + D-Glyceraldehyde 3-phosphate (R01068, EC 4.1.2.13). Catalysed by fructose-bisphosphate aldolase, class I: aldocb (101463822), 101465268, aldoca (101475068), aldob (101487903), aldoab (112430017).
- D-Glyceraldehyde 3-phosphate <=> Glycerone phosphate (R01015, EC 5.3.1.1). Catalysed by triosephosphate isomerase (TIM): tpi1a (101464675), 101481823, 101482120.
- beta-D-Fructose 2,6-bisphosphate => D-Fructose 6-phosphate. beta-D-Fructose 2,6-bisphosphate + H2O <=> D-Fructose 6-phosphate + Orthophosphate (R00763, EC 3.1.3.46). Catalysed by 6-phosphofructo-2-kinase / fructose-2,6-biphosphatase 3: pfkfb3 (101472702); fructose-2,6-bisphosphatase: tigara (101473089), tigarb (101479524); 6-phosphofructo-2-kinase / fructose-2,6-biphosphatase 1: si:dkey-96f10.1 (101469149), pfkfb1 (101476645); 6-phosphofructo-2-kinase / fructose-2,6-biphosphatase 2: 101464388, pfkfb2b (101469457); 6-phosphofructo-2-kinase / fructose-2,6-biphosphatase 4: pfkfb4b (101467442), pfkfb4a (101473613).
- D-Fructose => D-Fructose 1-phosphate. ATP + D-Fructose <=> ADP + D-Fructose 1-phosphate (R00866, EC 2.7.1.3). Catalysed by ketohexokinase: khk (101480218), 112434039.
- D-Fructose 1-phosphate <=> Glycerone phosphate + D-Glyceraldehyde (R02568, EC 4.1.2.13). Catalysed by fructose-bisphosphate aldolase, class I: aldocb, 101465268, aldoca, aldob, aldoab.
- D-Glyceraldehyde => D-Glyceraldehyde 3-phosphate. ATP + D-Glyceraldehyde <=> ADP + D-Glyceraldehyde 3-phosphate (R01059, EC 2.7.1.28). Catalysed by triose/dihydroxyacetone kinase / FAD-AMP lyase (cyclizing): tkfc (101472672).
- beta-D-Fructose 2,6-bisphosphate => beta-D-Fructose 6-phosphate. beta-D-Fructose 2,6-bisphosphate + H2O <=> beta-D-Fructose 6-phosphate + Orthophosphate (R02731, EC 3.1.3.46). Catalysed by 6-phosphofructo-2-kinase / fructose-2,6-biphosphatase 3: pfkfb3; fructose-2,6-bisphosphatase: tigara, tigarb.
- D-Sorbitol <=> D-Fructose. D-Sorbitol + NAD+ <=> D-Fructose + NADH + H+ (R00875, EC 1.1.1.14). Catalysed by L-iditol 2-dehydrogenase: sord (101477328).
- D-Sorbitol <=> alpha-D-Glucose. D-Sorbitol + NADP+ <=> alpha-D-Glucose + NADPH + H+ (R01787, EC 1.1.1.21). Catalysed by aldehyde reductase: 101477205.
- alpha-D-Glucose <=> D-Fructose (R00878, EC 5.3.1.5). Catalysed by xylose isomerase: 101468749.
- L-Fucose => L-Fucose 1-phosphate. ATP + L-Fucose <=> ADP + L-Fucose 1-phosphate (R03161, EC 2.7.1.52). Catalysed by fucokinase: fcsk (101463615).
- L-Fucose 1-phosphate <=> GDP-L-fucose. GTP + L-Fucose 1-phosphate <=> Diphosphate + GDP-L-fucose (R01951, EC 2.7.7.30). Catalysed by fucose-1-phosphate guanylyltransferase: fpgt (101481658).
- L-Fucose => L-Fucono-1,5-lactone. L-Fucose + NAD+ <=> L-Fucono-1,5-lactone + NADH + H+ (R08926, EC 1.1.1.122). Catalysed by D-threo-aldose 1-dehydrogenase: hsd17b14 (101485360).
- L-Fuconate => 2-Dehydro-3-deoxy-L-fuconate. L-Fuconate <=> 2-Dehydro-3-deoxy-L-fuconate + H2O (R03688, EC 4.2.1.68). Catalysed by L-fuconate dehydratase: enosf1 (101481521).
- alpha-L-Fucopyranose <=> beta-L-Fucopyranose (R10764, EC 5.1.3.29). Catalysed by L-fucose mutarotase: fuom (101484422).

[Modules complete in this genome]
- GDP-L-Fuc biosynthesis, GDP-Man => GDP-L-Fuc (M01016)
- GDP-Man biosynthesis, Man => GDP-Man (M01015)
- GDP-Man biosynthesis, Fru-6P => GDP-Man (M01000)
